Malonyl-CoA biosynthesis in Veronia pacifica

Class: Lipid metabolism. Proteins placed by automatic annotation (unreviewed entries).

Sub-pathway: malonyl-CoA from acetyl-CoA
Step 1 of 1: biotin carboxylase (EC 6.3.4.14). Genes: A8L45_19265 (A0A1C3EC30)
  N(6)-biotinyl-L-lysyl-[protein] + hydrogencarbonate + ATP = N(6)-carboxybiotinyl-L-lysyl-[protein] + ADP + phosphate + H(+) [RHEA:13501]
Step 1 of 1: acetyl-CoA carboxytransferase (EC 2.1.3.15). Genes: accD (A8L45_23135, A0A1C3E520), accD (A8L45_23130, A0A1C3E532), accA (A8L45_12515, A0A1C3EI84)
  N(6)-carboxybiotinyl-L-lysyl-[protein] + acetyl-CoA = N(6)-biotinyl-L-lysyl-[protein] + malonyl-CoA [RHEA:54728]
